Glycerol degradation via glycerol kinase pathway in Celeribacter ethanolicus

Class: Polyol metabolism. Proteins placed by automatic annotation (unreviewed entries).

Sub-pathway: sn-glycerol 3-phosphate from glycerol
Step 1 of 1: glycerol kinase (EC 2.7.1.30). Genes: glpK (CEW89_04670, A0A291G911), glpK (CEW89_20085, A0A291GJ49)
  glycerol + ATP = sn-glycerol 3-phosphate + ADP + H(+) [RHEA:21644]
